S-adenosyl-L-methionine biosynthesis in Slackia heliotrinireducens DSM 20476

Class: Amino-acid biosynthesis. Proteins placed by automatic annotation (unreviewed entries).

Sub-pathway: S-adenosyl-L-methionine from L-methionine
Step 1 of 1: methionine adenosyltransferase (EC 2.5.1.6). Genes: metK (Shel_09870, C7N539)
  L-methionine + ATP + H2O = S-adenosyl-L-methionine + phosphate + diphosphate [RHEA:21080]
